MapMan bin: Photosynthesis > photophosphorylation > ATP synthase complex > assembly > assembly factor (CGL160)
Species: Coffea canephora
Database: MapMan bin assignment (PLAZA 5.0)
Identifier: 1.1.9.3.1
Parent bin: Photosynthesis > photophosphorylation > ATP synthase complex > assembly

Genes assigned to this bin (2):
- Cc05_g08350
- Cc05_g08340
